Chlorocyclohexane and chlorobenzene degradation - Nitrospira defluvii
KEGG pathway nde00361
Organism: Nitrospira defluvii (Prokaryotes > Bacteria > Nitrospirota > Nitrospira)
Genes are placed on KEGG's reference pathway by orthology. The organism may not use every step.
Class: Metabolism > Xenobiotics biodegradation and metabolism

## Reactions
2,5-Dichloro-carboxymethylenebut-2-en-4-olide => 2,5-Dichloro-4-oxohex-2-enedioate. 2,5-Dichloro-carboxymethylenebut-2-en-4-olide + H2O <=> 2,5-Dichloro-4-oxohex-2-enedioate (R06835, EC 3.1.1.45). Catalysed by carboxymethylenebutenolidase: NIDE2255.
cis-2-Chloro-4-carboxymethylenebut-2-en-1,4-olide => 2-Chloromaleylacetate. cis-2-Chloro-4-carboxymethylenebut-2-en-1,4-olide + H2O <=> 2-Chloromaleylacetate (R05511, EC 3.1.1.45). Catalysed by carboxymethylenebutenolidase: NIDE2255.
trans-4-Carboxymethylenebut-2-en-4-olide => 2-Maleylacetate. trans-4-Carboxymethylenebut-2-en-4-olide + H2O <=> 2-Maleylacetate (R06838, EC 3.1.1.45). Catalysed by carboxymethylenebutenolidase: NIDE2255.
cis-4-Carboxymethylenebut-2-en-4-olide => 2-Maleylacetate. cis-4-Carboxymethylenebut-2-en-4-olide + H2O <=> 2-Maleylacetate (R03893, EC 3.1.1.45). Catalysed by carboxymethylenebutenolidase: NIDE2255.
Protoanemonin => cis-Acetylacrylate. Protoanemonin + H2O <=> cis-Acetylacrylate (R05510, EC 3.1.1.45). Catalysed by carboxymethylenebutenolidase: NIDE2255.
4-Chlorocatechol => 5-Chloro-2-hydroxymuconic semialdehyde. 4-Chlorocatechol + Oxygen <=> 5-Chloro-2-hydroxymuconic semialdehyde (R05406, EC 1.13.11.2). Catalysed by catechol 2,3-dioxygenase: NIDE0016.
2,3,5-Trichlorodienelactone => 2,3,5-Trichloromaleylacetate. 2,3,5-Trichlorodienelactone + H2O <=> 2,3,5-Trichloromaleylacetate (R09136, EC 3.1.1.45). Catalysed by carboxymethylenebutenolidase: NIDE2255.
